Transport, Outer Membrane in Streptococcus marimammalium DSM 18627
Subsystem of EMBL GEMs Streptococcus marimammalium DSM 18627, a genome-scale metabolic model of Streptococcus marimammalium DSM 18627. It holds 4 reactions and 1 gene.
The model file names no subsystems; reactions are grouped by the subsystem or pathway that their identifiers have in BiGG, VMH, KEGG or MetaCyc, so a group may be only a fragment of its pathway.

reaction | equation | compartment | EC | gene rule | PMID
4-hydroxybenzaldehyde transport via diffusion (extracellular to periplasm) | 4-Hydroxybenzaldehyde [extracellular space] <-> 4-Hydroxybenzaldehyde [periplasm] | several | - | - | -
4-Hydroxybenzoate transport (extracellular) | 4-Hydroxybenzoate [extracellular space] <-> 4-Hydroxybenzoate [periplasm] | several | - | - | -
Benzaldehyde transport via diffusion (Extra-organism to periplasm) | Benzaldehyde [periplasm] <-> Benzaldehyde [extracellular space] | several | - | - | -
4-hydroxyphenylacetate transport via diffusion (extracellular to periplasm) | 4-Hydroxyphenylacetate [extracellular space] <-> 4-Hydroxyphenylacetate [periplasm] | several | - | WP_018369982.1 | -